# RNA processing > RNA homeostasis > Exosome complex > EXO9 core complex > component RRP46

Organism: Lotus japonicus
Source: MapMan bin assignment (MapMan store resource 543)

Genes assigned to this bin (2):
- lotjagi1g1v0474000_lc
- lotjagi2g1v0171400

Identifier: 16.4.2.1.6
Parent bin: RNA processing > RNA homeostasis > Exosome complex > EXO9 core complex
